Pathway: Steroid degradation - Francisella marina
KEGG pathway fmi00984
Organism: Francisella marina (Prokaryotes > Bacteria > other Gammaproteobacteria > Francisella)
The steps and any description are KEGG's general ones. This genome's genes are matched to them by orthology.
Class: Metabolism > Xenobiotics biodegradation and metabolism

[Reactions]
- 3-[(3aS,4S,5R,7aS)-5-Hydroxy-7a-methyl-1-oxooctahydro-1H-inden-4-yl]-3-oxopropanoyl-CoA => Acetyl-CoA + (3aS,4S,5R,7aS)-5-Hydroxy-7a-methyl-1-oxooctahydro-1H-indene-4-carboxyl-CoA. 3-[(3aS,4S,5R,7aS)-5-Hydroxy-7a-methyl-1-oxooctahydro-1H-inden-4-yl]-3-oxopropanoyl-CoA + CoA <=> (3aS,4S,5R,7aS)-5-Hydroxy-7a-methyl-1-oxooctahydro-1H-indene-4-carboxyl-CoA + Acetyl-CoA (R13479, EC 2.3.1.16). Catalysed by acetyl-CoA acyltransferase: F0R74_06125.
- 9-Carboxy-6-methyl-3,7-dioxononanoyl-CoA => Acetyl-CoA + 7-Carboxy-4-methyl-5-oxoheptanoyl-CoA. 9-Carboxy-6-methyl-3,7-dioxononanoyl-CoA + CoA <=> 7-Carboxy-4-methyl-5-oxoheptanoyl-CoA + Acetyl-CoA (R13483, EC 2.3.1.16). Catalysed by acetyl-CoA acyltransferase: F0R74_06125.
- Testosterone => Androstenedione. Testosterone + NAD+ <=> Androstenedione + NADH + H+ (R01836, EC 1.1.1.51). Catalysed by 3(or 17)beta-hydroxysteroid dehydrogenase: F0R74_04375.
- Testosterone => Androstenedione. Testosterone + NADP+ <=> Androstenedione + NADPH + H+ (R01838, EC 1.1.1.51). Catalysed by 3(or 17)beta-hydroxysteroid dehydrogenase: F0R74_04375.
- Epiandrosterone => 5alpha-Androstane-3,17-dione. Epiandrosterone + NAD+ <=> 5alpha-Androstane-3,17-dione + NADH + H+ (R09956, EC 1.1.1.51). Catalysed by 3(or 17)beta-hydroxysteroid dehydrogenase: F0R74_04375.
- Dehydroepiandrosterone => 5-Androstene-3,17-dione. Dehydroepiandrosterone + NAD+ <=> 5-Androstene-3,17-dione + NADH + H+ (R09957, EC 1.1.1.51). Catalysed by 3(or 17)beta-hydroxysteroid dehydrogenase: F0R74_04375.
- 3,24-Dioxocholest-4-en-26-oyl-CoA => Propanoyl-CoA + 3-Oxochol-4-en-24-oyl-CoA. 3,24-Dioxocholest-4-en-26-oyl-CoA + CoA <=> 3-Oxochol-4-en-24-oyl-CoA + Propanoyl-CoA (R13467, EC 2.3.1.16). Catalysed by acetyl-CoA acyltransferase: F0R74_06125.
- 3,22-Dioxochol-4-en-24-oyl-CoA => Acetyl-CoA + 3-Oxopregnene-20-carboxyl-CoA. 3,22-Dioxochol-4-en-24-oyl-CoA + CoA <=> 3-Oxopregnene-20-carboxyl-CoA + Acetyl-CoA (R13471, EC 2.3.1.16). Catalysed by acetyl-CoA acyltransferase: F0R74_06125.
